MapMan bin: RNA biosynthesis > RNA polymerase III-dependent transcription > TFIIIc transcription factor complex > component TFC1/Tau95
Species: Musa acuminata
Database: MapMan bin assignment (PLAZA 5.0)
Identifier: 15.4.4.1
Parent bin: RNA biosynthesis > RNA polymerase III-dependent transcription > TFIIIc transcription factor complex

Genes assigned to this bin (1):
- Ma10_g23410
